Phosphatidylserine biosynthesis in Lynx pardinus

Class: Phospholipid metabolism. Proteins placed by automatic annotation (unreviewed entries).

Member: L-serine-phosphatidylethanolamine phosphatidyltransferase (EC 2.7.8.29). Genes: LYPA_23C021924 (A0A485MKQ5)
  a 1,2-diacyl-sn-glycero-3-phosphoethanolamine + L-serine = a 1,2-diacyl-sn-glycero-3-phospho-L-serine + ethanolamine [RHEA:27606]
  a 1,2-diacyl-sn-glycero-3-phosphocholine + L-serine = a 1,2-diacyl-sn-glycero-3-phospho-L-serine + choline [RHEA:45088]
